MapMan bin: Protein homeostasis > autophagy > nucleation complexes
Species: Sorghum bicolor
Database: MapMan bin assignment (PLAZA 5.0)
Identifier: 19.3.2
Parent bin: Protein homeostasis > autophagy
Child terms with annotated genes: Protein homeostasis > autophagy > nucleation complexes > regulatory component VPS30/ATG6 (1); Protein homeostasis > autophagy > nucleation complexes > auxiliary ATG6-stability component TRAF1 (4); Protein homeostasis > autophagy > nucleation complexes > regulatory kinase component VPS15 (1); Protein homeostasis > autophagy > nucleation complexes > complex-I component ATG14 (1); Protein homeostasis > autophagy > nucleation complexes > complex-II component VPS38/UVRAG (2)

Protein homeostasis > autophagy > nucleation complexes > regulatory component VPS30/ATG6 (1):
- LOC8079821 (beclin-1-like protein)

Protein homeostasis > autophagy > nucleation complexes > auxiliary ATG6-stability component TRAF1 (4):
- LOC8069743 (MATH domain-containing protein At5g43560)
- LOC8080087 (MATH domain-containing protein At5g43560)
- LOC8069744 (MATH domain-containing protein At5g43560)
- LOC8072146 (MATH domain-containing protein At5g43560)

Protein homeostasis > autophagy > nucleation complexes > regulatory kinase component VPS15 (1):
- LOC8084642 (probable serine/threonine-protein kinase vps15)

Protein homeostasis > autophagy > nucleation complexes > complex-I component ATG14 (1):
- LOC8063498 (uncharacterized LOC8063498)

Protein homeostasis > autophagy > nucleation complexes > complex-II component VPS38/UVRAG (2):
- LOC8070376 (UV radiation resistance-associated gene protein)
- LOC8064165 (UV radiation resistance-associated gene protein)
